Vitamin B6 metabolism in Blautia intestinalis
Subsystem of 2763028.3 (emmamglass/ProbioticsAndWomensHealth), a genome-scale metabolic model of Blautia intestinalis. It holds 11 reactions and 6 genes.
The model file names no subsystems; reactions are grouped by the subsystem or pathway that their identifiers have in BiGG, VMH, KEGG or MetaCyc, so a group may be only a fragment of its pathway.
Identifiers like axn:AX27061_1726 are KEGG genes, often of other species, which seem to stand in for this genome's matching genes.

reaction | equation | compartment | EC | gene rule | PMID
NAD-dependent threonine 4-phosphate dehydrogenase | 4-(Phosphonooxy)-threonine + NAD ⇌ 2-Amino-3-oxo-4-phosphonooxybutyrate + NADH + H+ | cytosol | 1.1.1.262 | axn:AX27061_1726 | -
rxn05116 | H+ + 2-Amino-3-oxo-4-phosphonooxybutyrate → 3-Amino-2-oxopropyl phosphate + CO2 | cytosol | - | axn:AX27061_1726 | -
O-Phospho-4-hydroxy-L-threonine phospho-lyase (adding water) | H2O + 4-(Phosphonooxy)-threonine → 4-Hydroxy-L-threonine + Phosphate | cytosol | 4.2.3.1 | rob:CK5_28950 or tpaf:A3L08_04545 | -
Pyridoxine:oxygen oxidoreductase (deaminating) | Pyridoxol + O2 → Pyridoxal + H2O2 | cytosol | 1.1.3.12, 1.4.3.5 | cew:EKH84_20920 | -
Rxnbwi-11.D | ATP + Pyridoxal ⇌ ADP + Pyridoxal phosphate + H+ | cytosol | 2.7.1.35 | blab:EYS05_14765 | -
Pyridoxamine:oxygen oxidoreductase (deaminating) | PM + H2O + O2 → NH3 + H2O2 + Pyridoxal | cytosol | 1.4.3.5 | cew:EKH84_20920 | -
2.7.1.35 (Plastidal) | ATP + Pyridoxol ⇌ ADP + H+ + Pyridoxine phosphate | cytosol | 2.7.1.-, 2.7.1.35 | blab:EYS05_14765 | -
1.4.3.5 (Plastidal) | Pyridoxine phosphate + O2 → Pyridoxal phosphate + H2O2 | cytosol | 1.4.3.5 | cew:EKH84_20920 | -
2.7.1.35 (Plastidal) | ATP + PM ⇌ ADP + H+ + Pyridoxamine phosphate | cytosol | 2.7.1.35 | blab:EYS05_14765 | -
1.4.3.5 (Plastidal) | Pyridoxamine phosphate + H2O + O2 → NH3 + Pyridoxal phosphate + H2O2 | cytosol | 1.4.3.5 | cew:EKH84_20920 | -
O-Phospho-4-hydroxy-L-threonine:2-oxoglutarate aminotransferase | 4-(Phosphonooxy)-threonine + 2-Oxoglutarate ⇌ 2-Oxo-3-hydroxy-4-phosphobutanoate + L-Glutamate | cytosol | 2.6.1.52 | rob:CK5_23590 | -